EMBL GEMs Aeromicrobium choanae 9H 4: Sulfur metabolism
Organism: Aeromicrobium choanae 9H 4
4 reactions and 4 genes.
The model file names no subsystems; reactions are grouped by the subsystem or pathway that their identifiers have in BiGG, VMH, KEGG or MetaCyc, so a group may be only a fragment of its pathway.

1. FMNH2 dependent monooxygenase (FDMOtau)
   Reduced FMN + O2 + Taurine => Aminoacetaldehyde + FMN + H+ + H2O + Sulfite  (cytosol)
   Genes: WP_078698558.1

2. Aminoacetaldehyde oxidation (ALDD31)
   Aminoacetaldehyde + H2O + NAD+ => Glycine + 2 H+ + NADH  (cytosol)
   Genes: WP_078700004.1

3. MSHAMID
   H2O + Bimane conjugated mycothiol (mtb) => 1D-myo-inositol 2-deoxy-D-glucopyranoside + Acetyl-cystine-bimane  (cytosol)
   Genes: WP_078701269.1

4. Mycothiol synthase (MSHS)
   Acetyl-CoA + Cys-1D-myo-inositol 2-deoxy-D-glucopyranoside => CoA + Mycothiol (reduced)  (cytosol)
   Genes: WP_078699396.1

Genes: WP_078700004.1, WP_078698558.1, WP_078701269.1, WP_078699396.1